EMBL GEMs Ferrithrix thermotolerans DSM 19514: Purine and Pyrimidine Biosynthesis
Organism: Ferrithrix thermotolerans DSM 19514
22 reactions and 21 genes.
The model file names no subsystems; reactions are grouped by the subsystem or pathway that their identifiers have in BiGG, VMH, KEGG or MetaCyc, so a group may be only a fragment of its pathway.

reaction | equation | compartment | EC | gene rule | PMID
Adenylosuccinate synthase | L-Aspartate + GTP + IMP -> N6-(1,2-Dicarboxyethyl)-AMP + GDP + 2 H+ + Phosphate | cytosol | 6.3.4.4 | WP_072788879.1 | -
Adenylsuccinate lyase | N6-(1,2-Dicarboxyethyl)-AMP <-> AMP + Fumarate | cytosol | 4.3.2.2 | WP_072788883.1 | -
Adenylosuccinate lyase | (S)-2-[5-Amino-1-(5-phospho-D-ribosyl)imidazole-4-carboxamido]succinate <-> 5-Amino-1-(5-Phospho-D-ribosyl)imidazole-4-carboxamide + Fumarate | cytosol | 4.3.2.2 | WP_072788883.1 | -
Phosphoribosylaminoimidazolecarboxamide formyltransferase | 10-Formyltetrahydrofolate + 5-Amino-1-(5-Phospho-D-ribosyl)imidazole-4-carboxamide <-> 5-Formamido-1-(5-phospho-D-ribosyl)imidazole-4-carboxamide + 5,6,7,8-Tetrahydrofolate | cytosol | 2.1.2.3 | WP_072788254.1 | -
IMP cyclohydrolase | H2O + IMP <-> 5-Formamido-1-(5-phospho-D-ribosyl)imidazole-4-carboxamide | cytosol | 3.5.4.10 | WP_072788254.1 | -
Phosphoribosylglycinamide formyltransferase | 10-Formyltetrahydrofolate + N1-(5-Phospho-D-ribosyl)glycinamide <-> N2-Formyl-N1-(5-phospho-D-ribosyl)glycinamide + H+ + 5,6,7,8-Tetrahydrofolate | cytosol | 2.1.2.2 | WP_084660101.1 | -
Phosphoribosylformylglycinamidine synthase | ATP + N2-Formyl-N1-(5-phospho-D-ribosyl)glycinamide + L-Glutamine + H2O -> ADP + 2-(Formamido)-N1-(5-phospho-D-ribosyl)acetamidine + L-Glutamate + H+ + Phosphate | cytosol | 6.3.5.3 | WP_072788886.1 or WP_072788900.1 or (WP_072788886.1 and WP_072788900.1) | -
Phosphoribosylaminoimidazole synthase | ATP + 2-(Formamido)-N1-(5-phospho-D-ribosyl)acetamidine -> ADP + 5-amino-1-(5-phospho-D-ribosyl)imidazole + 2 H+ + Phosphate | cytosol | 6.3.3.1 | WP_072788896.1 | -
Phosphoribosylaminoimidazole carboxylase | 5-amino-1-(5-phospho-D-ribosyl)imidazole + ATP + Bicarbonate -> 5-phosphoribosyl-5-carboxyaminoimidazole + ADP + H+ + Phosphate | cytosol | 6.3.4.18 | WP_084660193.1 | -
Phosphoribosylaminoimidazole carboxylase (mutase rxn) | 5-amino-1-(5-phospho-D-ribosyl)imidazole-4-carboxylate <-> 5-phosphoribosyl-5-carboxyaminoimidazole | cytosol | 5.4.99.18 | WP_072789611.1 or WP_084660193.1 | -
Aspartate carbamoyltransferase | L-Aspartate + Carbamoyl phosphate -> N-Carbamoyl-L-aspartate + H+ + Phosphate | cytosol | 2.1.3.2 | WP_084660114.1 | -
Dihydroorotase | (S)-Dihydroorotate + H2O <-> N-Carbamoyl-L-aspartate + H+ | cytosol | 3.5.2.3 | WP_084660115.1 | -
CTP synthase (glutamine) | ATP + L-Glutamine + H2O + UTP -> ADP + CTP + L-Glutamate + 2 H+ + Phosphate | cytosol | 6.3.4.2 | WP_072791906.1 | -
Dihydoorotic acid dehydrogenase  irreversible | (S)-Dihydroorotate + O2 -> Hydrogen peroxide + Orotate | cytosol | 1.3.99.11 | - | -
Orotate phosphoribosyltransferase | Orotidine 5'-phosphate + Diphosphate <-> Orotate + 5-Phospho-alpha-D-ribose 1-diphosphate | cytosol | 2.4.2.10 | WP_084660167.1 | -
Glutamine phosphoribosyldiphosphate amidotransferase | L-Glutamine + H2O + 5-Phospho-alpha-D-ribose 1-diphosphate -> L-Glutamate + Diphosphate + 5-Phospho-beta-D-ribosylamine | cytosol | 2.4.2.14 | WP_072788898.1 or WP_084660313.1 | -
Phosphoribosylglycinamide synthase | ATP + Glycine + 5-Phospho-beta-D-ribosylamine <-> ADP + N1-(5-Phospho-D-ribosyl)glycinamide + H+ + Phosphate | cytosol | 6.3.4.13 | WP_072788881.1 | -
IMP dehydrogenase | H2O + IMP + NAD+ -> H+ + NADH + Xanthosine 5'-phosphate | cytosol | 1.1.1.205 | WP_072788238.1 | -
GMP synthase | ATP + Ammonium + Xanthosine 5'-phosphate -> AMP + GMP + 2 H+ + Diphosphate | cytosol | 6.3.5.2 | WP_072788239.1 | -
GMP synthase | ATP + L-Glutamine + H2O + Xanthosine 5'-phosphate -> AMP + L-Glutamate + GMP + 2 H+ + Diphosphate | cytosol | 6.3.5.2 | WP_072788239.1 or WP_084660265.1 | -
Orotidine-5'-phosphate decarboxylase | H+ + Orotidine 5'-phosphate -> CO2 + UMP | cytosol | 4.1.1.23 | WP_084660123.1 | -
Phosphoribosylaminoimidazolesuccinocarboxamide synthase | 5-amino-1-(5-phospho-D-ribosyl)imidazole-4-carboxylate + L-Aspartate + ATP -> (S)-2-[5-Amino-1-(5-phospho-D-ribosyl)imidazole-4-carboxamido]succinate + ADP + H+ + Phosphate | cytosol | 6.3.2.6 | WP_072788885.1 | -